Organism: Tarenaya hassleriana
Source: MapMan bin assignment (PLAZA 5.0)

Genes assigned to this bin (4):
THA.LOC104800467, THA.LOC104803222, THA.LOC104824371, THA.LOC104826463

MapMan bin: Cytoskeleton organisation > microfilament network > actin organisation > regulator protein (SCAB)
Identifier: 20.2.3.1
Parent bin: Cytoskeleton organisation > microfilament network > actin organisation
